Organism: Davidia involucrata
Source: MapMan bin assignment (PLAZA 5.0)

Genes assigned to this bin (15):
Dinv16245 Dinv06817 Dinv43942 Dinv11555 Dinv08699 Dinv03670 Dinv14886 Dinv35137 Dinv43501 Dinv39650 Dinv07826 Dinv29729 Dinv44677 Dinv07823 Dinv07821

MapMan bin: Multi-process regulation > calcium-dependent signalling > SnRK2-interacting calcium sensor activities > SRC2-clade calcium sensor
Identifier: 27.7.3.4
Parent bin: Multi-process regulation > calcium-dependent signalling > SnRK2-interacting calcium sensor activities
